Pyruvate metabolism in Proteus vulgaris CSUR P1868
Subsystem of AGORA2 Proteus vulgaris CSUR P1868, a genome-scale metabolic model of Proteus vulgaris CSUR P1868, version 2.01. It holds 20 reactions and 29 genes.
Reactions are grouped by the subsystem they have in other AGORA2 strains.

1. aldehyde dehydrogenase (aminoacetaldehyde, nad[c]), EC 1.2.1.3
   Aminoacetaldehyde + H2O + NAD+ ⇌ Glycine + 2 H+ + NADH  (cytoplasm)
   Genes: Proteus_vulgaris_CSUR_P1868__.RAST.CDS.1659 or Proteus_vulgaris_CSUR_P1868__.RAST.CDS.4117
   MetaNetX MNXR27865

2. 2-Oxogluterate synthase, EC 1.2.4.2, 1.8.1.4, 2.3.1.61
   CO2 + NADH + Succinyl-CoA → 2-Oxoglutarate + CoA + NAD+  (cytoplasm)
   Genes: Proteus_vulgaris_CSUR_P1868__.RAST.CDS.2806 or Proteus_vulgaris_CSUR_P1868__.RAST.CDS.2805
   MetaNetX MNXR595

3. alcohol dehydrogenase (glycerol), EC 1.1.1.1
   D-Glyceraldehyde + H+ + NADH ⇌ Glycerol + NAD+  (cytoplasm)
   Genes: Proteus_vulgaris_CSUR_P1868__.RAST.CDS.452 or Proteus_vulgaris_CSUR_P1868__.RAST.CDS.2197
   MetaNetX MNXR68334

4. alcohol dehydrogenase (butanol), EC 1.1.1.-
   butanol + NAD+ ⇌ Butanal + H+ + NADH  (cytoplasm)
   Genes: unknown gene and Proteus_vulgaris_CSUR_P1868__.RAST.CDS.491
   MetaNetX MNXR15352

5. Malic Enzyme (NADP), EC 1.1.1.40
   L-malate + NADP+ → CO2 + NADPH + Pyruvate  (cytoplasm)
   Genes: Proteus_vulgaris_CSUR_P1868__.RAST.CDS.587
   Rhea 18256; KEGG R00216; MetaNetX MNXR101443

6. D-Lactate Dehydrogenase, EC 1.1.1.28
   D-lactate + NAD+ ⇌ H+ + NADH + Pyruvate  (cytoplasm)
   Genes: Proteus_vulgaris_CSUR_P1868__.RAST.CDS.2423 or Proteus_vulgaris_CSUR_P1868__.RAST.CDS.301
   Rhea 16372; KEGG R00704; MetaNetX MNXR101037

7. pyruvate formate lyase, EC 2.3.1.54
   CoA + Pyruvate → Acetyl-CoA + Formate  (cytoplasm)
   Genes: Proteus_vulgaris_CSUR_P1868__.RAST.CDS.975 or Proteus_vulgaris_CSUR_P1868__.RAST.CDS.1459 or Proteus_vulgaris_CSUR_P1868__.RAST.CDS.2144 or Proteus_vulgaris_CSUR_P1868__.RAST.CDS.2145 or Proteus_vulgaris_CSUR_P1868__.RAST.CDS.1458 or Proteus_vulgaris_CSUR_P1868__.RAST.CDS.1457
   MetaNetX MNXR4175

8. acetaldehyde dehydrogenase (acetylating), EC 1.2.1.10
   Acetaldehyde + CoA + NAD+ ⇌ Acetyl-CoA + H+ + NADH  (cytoplasm)
   Genes: Proteus_vulgaris_CSUR_P1868__.RAST.CDS.452 or Proteus_vulgaris_CSUR_P1868__.RAST.CDS.1462
   MetaNetX MNXR353

9. Acetyl-CoA:carbon-dioxide ligase (ADP-forming), EC 6.4.1.2
   Acetyl-CoA + Carboxybiotin-carboxyl-carrier protein → Holocarboxylase (biotin covalent bound to Lys residue of apoC) + Malonyl-CoA  (cytoplasm)
   Genes: (Proteus_vulgaris_CSUR_P1868__.RAST.CDS.2540 or Proteus_vulgaris_CSUR_P1868__.RAST.CDS.186) and Proteus_vulgaris_CSUR_P1868__.RAST.CDS.840
   MetaNetX MNXR48676

10. phosphotransacetylase, EC 2.3.1.8
   Acetyl-CoA + phosphate ⇌ Acetyl phosphate + CoA  (cytoplasm)
   Genes: Proteus_vulgaris_CSUR_P1868__.RAST.CDS.824
   MetaNetX MNXR4502

11. acetate kinase, EC 2.7.2.1
   Acetate + ATP ⇌ Acetyl phosphate + ADP  (cytoplasm)
   Genes: Proteus_vulgaris_CSUR_P1868__.RAST.CDS.823
   MetaNetX MNXR390

12. acylphosphatase (2), EC 3.6.1.7
   Acetyl phosphate + H2O → Acetate + H+ + phosphate  (cytoplasm)
   Genes: Proteus_vulgaris_CSUR_P1868__.RAST.CDS.2093
   MetaNetX MNXR461

13. pyruvate oxidase, EC 1.2.2.2
   H2O + Pyruvate + Ubiquinone-8 → Acetate + CO2 + Ubiquinol-8  (cytoplasm)
   Genes: Proteus_vulgaris_CSUR_P1868__.RAST.CDS.3244
   MetaNetX MNXR55841

14. pyruvate decarboxylase, EC 4.1.1.1
   H+ + Pyruvate → Acetaldehyde + CO2  (cytoplasm)
   Genes: Proteus_vulgaris_CSUR_P1868__.RAST.CDS.2425
   MetaNetX MNXR4550

15. Methylglyoxal Synthase, EC 4.2.3.3
   Dihydroxyacetone phosphate → methylglyoxal + phosphate  (cytoplasm)
   Genes: Proteus_vulgaris_CSUR_P1868__.RAST.CDS.2096
   Rhea 17940; KEGG R01016; MetaNetX MNXR101551

16. Lactoylglutathione Lyase, EC 4.4.1.5
   Reduced glutathione + methylglyoxal → (R)-S-lactoylglutathionate(1-)  (cytoplasm)
   Genes: Proteus_vulgaris_CSUR_P1868__.RAST.CDS.2913
   Rhea 19072; KEGG R02530; MetaNetX MNXR100355

17. Hydroxyacylglutathione Hydrolase, EC 3.1.2.6
   H2O + (R)-S-lactoylglutathionate(1-) → Reduced glutathione + H+ + D-lactate  (cytoplasm)
   Genes: Proteus_vulgaris_CSUR_P1868__.RAST.CDS.3381
   Rhea 25248; KEGG R01736; MetaNetX MNXR100353

18. D-Lactate dehydrogenase irreversible, EC 1.1.2.4, 1.1.2.5
   2 Ferricytochrome c + D-lactate → 2 Ferrocytochrome C + 2 H+ + Pyruvate  (cytoplasm)
   Genes: Proteus_vulgaris_CSUR_P1868__.RAST.CDS.301 or Proteus_vulgaris_CSUR_P1868__.RAST.CDS.2423
   MetaNetX MNXR68632

19. D-lactate dehydrogenase, EC 1.1.2.4
   D-lactate + Ubiquinone-8 → Pyruvate + Ubiquinol-8  (cytoplasm)
   Genes: Proteus_vulgaris_CSUR_P1868__.RAST.CDS.2423 or Proteus_vulgaris_CSUR_P1868__.RAST.CDS.301
   MetaNetX MNXR69308

20. phosphoenolpyruvate carboxylase, reversible, EC 4.1.1.31
   H+ + Oxaloacetate + phosphate ⇌ CO2 + H2O + Phosphoenolpyruvate  (cytoplasm)
   Genes: Proteus_vulgaris_CSUR_P1868__.RAST.CDS.3252
   MetaNetX MNXR4381